Organism: Gluconobacter morbifer G707. Proteins placed by automatic annotation (unreviewed entries).

Sub-pathway: protoheme from protoporphyrin-IX
Step 1 of 1: protoporphyrin ferrochelatase (EC 4.98.1.1); coproporphyrin ferrochelatase (EC 4.99.1.9). Genes: hemH (GMO_17540, G6XK25)
  heme b + 2 H(+) = protoporphyrin IX + Fe(2+) [RHEA:22584]
  Fe-coproporphyrin III + 2 H(+) = coproporphyrin III + Fe(2+) [RHEA:49572]

Pathway: protoheme biosynthesis (porphyrin-containing compound metabolism) in Gluconobacter morbifer G707.
